Sulfur metabolism in Mola mola

Class: Energy metabolism. Proteins placed by automatic annotation (unreviewed entries).

Member: sulfite oxidase (EC 1.8.3.1). Genes: ENSMMOG00000000070.1 (A0A3Q3VVC2)
  sulfite + O2 + H2O = sulfate + H2O2 [RHEA:24600]
